Phytohormone action > strigolactone > perception and signal transduction > receptor protein (D14)
Petunia axillaris, MapMan bin assignment (PLAZA 5.0)

Identifier: 11.9.2.1
Parent bin: Phytohormone action > strigolactone > perception and signal transduction

Genes assigned to this bin (1):
- Peaxi162Scf00081g01812
